Ubiquinone biosynthesis in Magnetospirillum fulvum

Class: Cofactor biosynthesis. Proteins placed by automatic annotation (unreviewed entries).

Member: 4-hydroxybenzoate polyprenyltransferase (EC 2.5.1.39). Genes: ubiA (SAMN04244559_02737, A0A1H6IYS0)
  all-trans-octaprenyl diphosphate + 4-hydroxybenzoate = 4-hydroxy-3-(all-trans-octaprenyl)benzoate + diphosphate [RHEA:27782]
Member: 2-methoxy-6-polyprenyl-1,4-benzoquinol methylase (EC 2.1.1.201); demethylmenaquinone methyltransferase (EC 2.1.1.163). Genes: ubiE (SAMN04244559_01942, A0A1H6HSJ1), ubiE (SAMN04244559_02813, A0A1H6J1Z3)
  a 2-methoxy-6-(all-trans-polyprenyl)benzene-1,4-diol + S-adenosyl-L-methionine = a 5-methoxy-2-methyl-3-(all-trans-polyprenyl)benzene-1,4-diol + S-adenosyl-L-homocysteine + H(+) [RHEA:28286]
  a 2-demethylmenaquinol + S-adenosyl-L-methionine = a menaquinol + S-adenosyl-L-homocysteine + H(+) [RHEA:42640]
Member: 3-demethylubiquinol 3-O-methyltransferase (EC 2.1.1.64); 2-polyprenyl-6-hydroxyphenol methylase (EC 2.1.1.222). Genes: ubiG (SAMN04244559_01819, A0A1H6HKL4)
  a 3-demethylubiquinol + S-adenosyl-L-methionine = a ubiquinol + S-adenosyl-L-homocysteine + H(+) [RHEA:44380]
  a 3-(all-trans-polyprenyl)benzene-1,2-diol + S-adenosyl-L-methionine = a 2-methoxy-6-(all-trans-polyprenyl)phenol + S-adenosyl-L-homocysteine + H(+) [RHEA:31411]
Other members. Genes: ubiU (SAMN04244559_01563, A0A1H6HEE6), ubiV (SAMN04244559_01562, A0A1H6HJU5), SAMN04244559_02814 (A0A1H6IX27)
